# Protein export - Mariluticola halotolerans
KEGG pathway mhar03060
Organism: Mariluticola halotolerans (Prokaryotes > Bacteria > Alphaproteobacteria > Mariluticola)
Projected from a reference pathway through KEGG orthologs, so not all of it need apply to this organism.
Class: Genetic Information Processing > Folding, sorting and degradation

[Genes]
- secY (L1P08_04590): preprotein translocase subunit SecY [K03076]
- secE (L1P08_04760): preprotein translocase subunit SecE [K03073]
- secG (L1P08_03040): preprotein translocase subunit SecG [K03075]
- secD (L1P08_03475): protein translocase subunit SecD [K12257]
- yajC (L1P08_03480): preprotein translocase subunit YajC [K03210]
- yidC (L1P08_08895): membrane protein insertase YidC [K03217]
- secA (L1P08_12770): preprotein translocase subunit SecA [K03070; EC 7.4.2.8]
- secB (L1P08_10740): protein-export chaperone SecB [K03071]
- ffh (L1P08_11360): signal recognition particle protein [K03106; EC 3.6.5.4]
- ffs (L1P08_09040): signal recognition particle sRNA small type [K01983]
- ftsY (L1P08_11395): signal recognition particle-docking protein FtsY [K03110]
- L1P08_03525: twin-arginine translocase TatA/TatE family subunit [K03116]
- tatC (L1P08_03515): twin-arginine translocase subunit TatC [K03118]
- lepB (L1P08_06680): signal peptidase I [K03100; EC 3.4.21.89]
- lspA (L1P08_07810): signal peptidase II [K03101; EC 3.4.23.36]
